Pathway: Ascorbate and aldarate metabolism - Polaribacter cellanae
KEGG pathway pcea00053
Organism: Polaribacter cellanae (Prokaryotes > Bacteria > Bacteroidota > Polaribacter)
Genes are placed on KEGG's reference pathway by orthology. The organism may not use every step.
Only part of this genome's gene assignments is listed here.
Class: Metabolism > Carbohydrate metabolism

Reactions:
- UDP-glucose => UDP-glucuronate. UDP-glucose + H2O + 2 NAD+ <=> UDP-glucuronate + 2 NADH + 2 H+ (R00286, EC 1.1.1.22). Catalysed by UDPglucose 6-dehydrogenase: J3359_17195.
- 2,5-Dioxopentanoate <=> 2-Oxoglutarate. 2,5-Dioxopentanoate + NADP+ + H2O <=> 2-Oxoglutarate + NADPH + H+ (R00264, EC 1.2.1.26). Catalysed by 2,5-dioxopentanoate dehydrogenase: J3359_05360.
